L-serine biosynthesis in Eubacterium ramulus ATCC 29099

Class: Amino-acid biosynthesis. Proteins placed by automatic annotation (unreviewed entries).

Sub-pathway: L-serine from 3-phospho-D-glycerate
Step 1 of 3: phosphoglycerate dehydrogenase (EC 1.1.1.95); 2-oxoglutarate reductase (EC 1.1.1.399). Genes: HMPREF0373_01677 (U2P866)
  (2R)-3-phosphoglycerate + NAD(+) = 3-phosphooxypyruvate + NADH + H(+) [RHEA:12641]
  (R)-2-hydroxyglutarate + NAD(+) = 2-oxoglutarate + NADH + H(+) [RHEA:49612]
Step 2 of 3: phosphoserine transaminase (EC 2.6.1.52). Genes: serC (HMPREF0373_01676, U2PSE2)
  O-phospho-L-serine + 2-oxoglutarate = 3-phosphooxypyruvate + L-glutamate [RHEA:14329]
  4-(phosphooxy)-L-threonine + 2-oxoglutarate = (R)-3-hydroxy-2-oxo-4-phosphooxybutanoate + L-glutamate [RHEA:16573]
